Organism: Coffea canephora
Source: MapMan bin assignment (PLAZA 5.0)

Genes assigned to this bin (3):
- Cc02_g20330
- Cc07_g07470
- Cc10_g07770

MapMan bin: Cell wall organisation > pectin > homogalacturonan > biosynthesis > methyltransferase (CGR)
Identifier: 21.3.1.1.3
Parent bin: Cell wall organisation > pectin > homogalacturonan > biosynthesis
